# Tp1g24720 targets

Organism: Thellungiella parvula
Source: PlantRegMap
Method: promoter motif matches that lie in conserved elements or pass the FunTFBS conservation filter

Targets with a functional binding site (FunTFBS) (14):
Tp3g12290 Tp1g12740 Tp3g13620 Tp5g01220 Tp6g05530 Tp6g40870 Tp6g34140 Tp2g02970 Tp2g06670 Tp6g39670 Tp4g22690 Tp6g27180 Tp2g12170 Tp5g30810

Targets with a motif in a conserved element (106):
Tp3g09250, Tp5g05320, Tp2g22060, Tp7g22450, Tp2g22220, Tp1g04240, Tp4g22110, Tp4g24820, Tp7g25320, Tp3g06030, Tp3g20140, Tp7g25880, Tp7g31650, Tp4g27490, Tp7g14640, Tp7g26170, Tp5g34440, Tp3g19380, Tp4g12830, Tp2g22380, Tp7g32950, Tp3g08220, Tp7g26730, Tp3g13860, Tp3g11250,
Tp3g10680, Tp4g15850, Tp6g25210, Tp5g07030, Tp1g13450, Tp1g01130, Tp3g19370, Tp5g10590, Tp6g39290, Tp6g04370, Tp2g02920, Tp5g05240, Tp6g40740, Tp1g06240, Tp1g36810, Tp6g04130, Tp5g00490, Tp4g01570, Tp1g03450, Tp1g11570, Tp6g18890, Tp1g00070, Tp4g00550, Tp4g29060, Tp1g38410,
Tp1g25910, Tp2g26970, Tp1g07020, Tp6g26930, Tp6g01700, Tp4g03390, Tp6g39280, Tp6g23680, Tp7g16080, Tp1g06870, Tp2g25350, Tp1g36630, Tp2g19200, Tp6g28480, Tp3g12860, Tp1g05250, Tp6g34360, Tp2g24230, Tp2g20250, Tp3g17430, Tp1g40340, Tp7g32590, Tp1g06700, Tp1g14690, Tp6g39270,
Tp4g02420, Tp5g11730, Tp6g40440, Tp2g21680, Tp6g19730, Tp4g10230, Tp3g12360, Tp6g15710, Tp7g13870, Tp6g33980, Tp7g34500, Tp3g17030, Tp6g36420, Tp2g25430, Tp7g20520, Tp7g01920, Tp7g29200, Tp6g26290, Tp5g34480, Tp2g10580, Tp5g27430, Tp5g28270, Tp4g16280, Tp1g29130, Tp1g01550,
Tp2g14620, Tp1g04220, Tp1g08340, Tp7g25660, Tp7g25650, Tp1g24720
